Organism: Zea mays CML333
Source: MaizeGDB_E2P2_CML333 E2P2 pathway table (computationally predicted pathway/genome database)

Steps:
1. L-aspartate + 2-oxoglutarate <=> oxaloacetate + L-glutamate (EC 2.6.1.1)
   enzyme: aspartate transaminase, encoded by Zm00026ab147260, Zm00026ab153390, Zm00026ab241520, Zm00026ab260760, Zm00026ab352050, Zm00026ab376990
2. oxaloacetate + NADH + H+ <=> (S)-malate + NAD+ (EC 1.1.1.37)
   enzyme: (S)-malate dehydrogenase (NAD(+), oxaloacetate-forming), encoded by Zm00026ab040720, Zm00026ab045730, Zm00026ab059270, Zm00026ab074490, Zm00026ab134700, Zm00026ab155770, Zm00026ab159340, Zm00026ab181000, Zm00026ab224370, Zm00026ab299730, Zm00026ab331600, Zm00026ab347560

Genes (18): Zm00026ab147260, Zm00026ab153390, Zm00026ab241520, Zm00026ab260760, Zm00026ab352050, Zm00026ab376990, Zm00026ab040720, Zm00026ab045730, Zm00026ab059270, Zm00026ab074490, Zm00026ab134700, Zm00026ab155770, Zm00026ab159340, Zm00026ab181000, Zm00026ab224370, Zm00026ab299730, Zm00026ab331600, Zm00026ab347560

This is the pathway L-aspartate degradation II

Identifier: MALATE-ASPARTATE-SHUTTLE-PWY
Pathway class: Generation of Precursor Metabolites and Energy
Evidence in the reference record: computational

Summary (from the reference record of this pathway):
In this eukaryotic route of aspartate degradation, aspartate is converted to malate as part of the reversible malate-aspartate shuttle. This pathway spans the mitochondrial and cytoplasmic spaces, transferring reducing equivalents across the mitochondrial membrane. It is one of several shuttle mechanisms used to transfer electrons from cytosolic NADH produced by glycolysis into the mitochondrion, because NADH itself cannot cross the inner mitochondrial membrane. Inside the mitochondrion, NADH can be oxidized by the electron transport chain to produce ATP.

In the cytosolic reactions of this shuttle shown here, oxaloacetate produced by transamination of aspartate is reduced to malate by electrons from NADH. Malate is transported into the mitochondrial matrix via the malate-α-ketoglutarate carrier. There, malate is oxidized by NAD+ back to oxaloacetate, forming NADH. Mitochondrial oxaloacetate (which also does not readily cross the inner mitochondrial membrane) is transaminated to aspartate, which can be transported back to the cytosol via the glutamate-aspartate carrier. In the cytosol, oxaloacetate is regenerated by transamination of aspartate. Because this shuttle is reversible, electrons from NADH are brought into the mitochondrion when the NADH/NAD+ ratio is higher in the cytosol than in the mitochondrial matrix. The malate-aspartate shuttle yields approximately 3 molecules of ATP per molecule of cytosolic NADH [Voet04].

In mammals, this shuttle is found in liver, heart and kidney. The malate-aspartate shuttle may be present in fungi [PMID 14622413]. In plants, however, a malate/oxaloacetate shuttle has been described [PMID 14671011].

In another route of aspartate degradation in eukaryotes and prokaryotes, aspartate is converted to the corresponding keto acid, oxaloacetate (a TCA cycle I (prokaryotic) intermediate), by the transamination reaction shown here (see pathway L-aspartate degradation I). This reversible reaction also biosynthesizes aspartate (see pathway L-aspartate biosynthesis). In addition, aspartate is a precursor for many other compounds including lysine, threonine, methionine and NAD+ (see aspartate superpathway and pathway L-aspartate biosynthesis). In mammals and most land vertebrates, aspartate can also be degraded by entering the urea cycle at the point of citrulline, and is ultimately converted to fumarate (see pathway urea cycle). In prokaryotes, aspartate can be degraded to fumarate by aspartate ammonia-lyase (see pathway L-glutamate degradation II).
